L-histidine biosynthesis in Methylomonas lenta

Class: Amino-acid biosynthesis. Proteins placed by automatic annotation (unreviewed entries).

Sub-pathway: L-histidine from 5-phospho-alpha-D-ribose 1-diphosphate
Step 1 of 9: ATP phosphoribosyltransferase (EC 2.4.2.17). Genes: hisG (A1359_16695, A0A177MXW4)
  1-(5-phospho-beta-D-ribosyl)-ATP + diphosphate = 5-phospho-alpha-D-ribose 1-diphosphate + ATP [RHEA:18473]
Step 2 of 9: phosphoribosyl-ATP diphosphatase (EC 3.6.1.31). Genes: hisE (A1359_14050, A0A177N2T2)
  1-(5-phospho-beta-D-ribosyl)-ATP + H2O = 1-(5-phospho-beta-D-ribosyl)-5'-AMP + diphosphate + H(+) [RHEA:22828]
Step 3 of 9: phosphoribosyl-AMP cyclohydrolase (EC 3.5.4.19); phosphoribosyl-ATP diphosphatase (EC 3.6.1.31). Genes: hisI (A1359_14550, A0A177N1E1), hisI (A1359_09150, A0A177NCW9)
  1-(5-phospho-beta-D-ribosyl)-5'-AMP + H2O = 1-(5-phospho-beta-D-ribosyl)-5-[(5-phospho-beta-D-ribosylamino)methylideneamino]imidazole-4-carboxamide [RHEA:20049]
  1-(5-phospho-beta-D-ribosyl)-ATP + H2O = 1-(5-phospho-beta-D-ribosyl)-5'-AMP + diphosphate + H(+) [RHEA:22828]
Step 4 of 9: 1-(5-phosphoribosyl)-5-[(5-phosphoribosylamino)methylideneamino]imidazole-4-carboxamide isomerase (EC 5.3.1.16). Genes: hisA (A1359_14560, A0A177N0H7)
  1-(5-phospho-beta-D-ribosyl)-5-[(5-phospho-beta-D-ribosylamino)methylideneamino]imidazole-4-carboxamide = 5-[(5-phospho-1-deoxy-D-ribulos-1-ylimino)methylamino]-1-(5-phospho-beta-D-ribosyl)imidazole-4-carboxamide [RHEA:15469]
Step 5 of 9: imidazole glycerol-phosphate synthase (EC 4.3.2.10). Genes: hisF (A1359_14555, A0A177N132)
  5-[(5-phospho-1-deoxy-D-ribulos-1-ylimino)methylamino]-1-(5-phospho-beta-D-ribosyl)imidazole-4-carboxamide + L-glutamine = D-erythro-1-(imidazol-4-yl)glycerol 3-phosphate + 5-amino-1-(5-phospho-beta-D-ribosyl)imidazole-4-carboxamide + L-glutamate + H(+) [RHEA:24793]
Step 5 of 9: imidazole glycerol-phosphate synthase (EC 4.3.2.10); glutaminase (EC 3.5.1.2). Genes: hisH (A1359_14565, A0A177N091)
  5-[(5-phospho-1-deoxy-D-ribulos-1-ylimino)methylamino]-1-(5-phospho-beta-D-ribosyl)imidazole-4-carboxamide + L-glutamine = D-erythro-1-(imidazol-4-yl)glycerol 3-phosphate + 5-amino-1-(5-phospho-beta-D-ribosyl)imidazole-4-carboxamide + L-glutamate + H(+) [RHEA:24793]
  L-glutamine + H2O = L-glutamate + NH4(+) [RHEA:15889]
Step 6 of 9: imidazoleglycerol-phosphate dehydratase (EC 4.2.1.19). Genes: hisB (A1359_14570, A0A177N077)
  D-erythro-1-(imidazol-4-yl)glycerol 3-phosphate = 3-(imidazol-4-yl)-2-oxopropyl phosphate + H2O [RHEA:11040]
Step 7 of 9: histidinol-phosphate transaminase (EC 2.6.1.9). Genes: hisC (A1359_16535, A0A177MY88), hisC (A1359_07600, A0A177NF03)
  L-histidinol phosphate + 2-oxoglutarate = 3-(imidazol-4-yl)-2-oxopropyl phosphate + L-glutamate [RHEA:23744]
Step 9 of 9: histidinol dehydrogenase (EC 1.1.1.23). Genes: hisD (A1359_16700, A0A177N074)
  L-histidinol + 2 NAD(+) + H2O = L-histidine + 2 NADH + 3 H(+) [RHEA:20641]

Not placed at a step:
Other members. Genes: hisZ (A1359_10030, A0A177NDB6)
